A KEGG organism pathway
Organism: Malacoplasma penetrans (Prokaryotes > Bacteria > Mycoplasmatota > Malacoplasma)
Genes are placed on KEGG's reference pathway by orthology. The organism may not use every step.

[Reaction sequence 1]
Step 1: Acetyl-CoA <=> Acetyl phosphate. Acetyl-CoA + Orthophosphate <=> CoA + Acetyl phosphate (R00230, EC 2.3.1.8). Catalysed by phosphate acetyltransferase: MYPE5030.
Step 2: Acetyl phosphate <=> Acetate. ATP + Acetate <=> ADP + Acetyl phosphate (R00315, EC 2.7.2.1). Catalysed by acetate kinase: MYPE5700.

This pathway is Taurine and hypotaurine metabolism - Malacoplasma penetrans.
KEGG pathway mpe00430
Class: Metabolism > Metabolism of other amino acids

[Modules complete in this genome]
  Phosphate acetyltransferase-acetate kinase pathway, acetyl-CoA => acetate (M00579)
